Gut microbiome atlas model msp_0156: Polyketide sugar unit biosynthesis
Organism: unclassified Parabacteroides (metagenomic species pangenome msp_0156)
3 reactions.
The model file names no subsystems; reactions are grouped by the subsystem or pathway that their identifiers have in BiGG, VMH, KEGG or MetaCyc, so a group may be only a fragment of its pathway.

1. rxn04285, EC 2.6.1.89
   2-Oxoglutarate + dTDP-3-amino-3,6-dideoxy-D-glucose → L-Glutamate + dTDP-3-oxo-6-deoxy-D-glucose  (cytosol)

2. rxn04288, EC 2.6.1.-
   2-Oxoglutarate + dTDP-3-amino-3,4,6-trideoxy-D-glucose → L-Glutamate + dTDP-3-oxo-4,6-dideoxy-D-glucose  (cytosol)

3. dTDP-4-oxo-2,6-dideoxy-D-glucose:NADP+ 3-oxidoreductase, EC 1.1.1.-
   NADPH + H+ + dTDP-3,4-dioxo-2,6-dideoxy-D-glucose ⇌ NADP + dTDP-4-oxo-2,6-dideoxy-D-glucose  (cytosol)